Valine, leucine and isoleucine degradation in Streptomyces violens NRRL ISP 5597
Subsystem of EMBL GEMs Streptomyces violens NRRL ISP 5597, a genome-scale metabolic model of Streptomyces violens NRRL ISP 5597. It holds 5 reactions and 4 genes.
The model file names no subsystems; reactions are grouped by the subsystem or pathway that their identifiers have in BiGG, VMH, KEGG or MetaCyc, so a group may be only a fragment of its pathway.

reaction | equation | compartment | EC | gene rule | PMID
ECOAH12: 3-hydroxyacyl-CoA dehydratase (3-hydroxyisobutyryl-CoA) (mitochondria) | H2O + 2-Methylprop-2-enoyl-CoA → (S)-3-Hydroxyisobutyryl-CoA | cytosol | 4.2.1.17 | - | -
ECOAH9ir: 2 Methylprop 2 enoyl CoA  2 Methylbut 2 enoyl CoA | H2O + Trans-2-Methylbut-2-enoyl-CoA ⇌ (S)-3-Hydroxy-2-methylbutyryl-CoA | cytosol | 4.2.1.17 | WP_030263502.1 or WP_030265530.1 | -
HACD9: 3 hydroxyacyl CoA dehydrogenase  2 Methylacetoacetyl CoA | NAD+ + (S)-3-Hydroxy-2-methylbutyryl-CoA ⇌ H+ + NADH + 2-Methyl-3-acetoacetyl-CoA | cytosol | 1.1.1.35 | - | -
MACCOAT: 2-Methylacetyl-CoA thiolase | CoA + 2-Methyl-3-acetoacetyl-CoA → Acetyl-CoA + Propanoyl-CoA | cytosol | 2.3.1.9 | WP_030253417.1 or WP_030265881.1 | -
OIVD3: 2-oxoisovalerate dehydrogenase (acylating; 3-methyl-2-oxopentanoate) | (S)-3-Methyl-2-oxopentanoate + CoA + NAD+ → CO2 + NADH + 2-Methylbutanoyl-CoA | cytosol | 1.2.1.25 | - | -

Genes: WP_030263502.1, WP_030265530.1, WP_030253417.1, WP_030265881.1